# Non-homologous end-joining - Nocardia yunnanensis
KEGG pathway nyu03450
Organism: Nocardia yunnanensis (Prokaryotes > Bacteria > Actinomycetota > Nocardia)
Derived from the reference map by orthology, which does not show that the pathway is active here.
Class: Genetic Information Processing > Replication and repair

[Genes]
- D7D52_12545: Ku protein [K10979]
- D7D52_05525: ATP-dependent DNA ligase [K01971; EC 6.5.1.1]
- D7D52_23495: ATP-dependent DNA ligase [K01971; EC 6.5.1.1]
- D7D52_34605: ATP-dependent DNA ligase [K01971; EC 6.5.1.1]
